Phytohormone action > jasmonic acid > biosynthesis > oxophytodienoate export protein (JASSY)
Secale cereale, MapMan bin assignment (PLAZA 5.0)

Identifier: 11.7.1.5
Parent bin: Phytohormone action > jasmonic acid > biosynthesis

Genes assigned to this bin (1):
- GWHGASIY025923
